phytosterol biosynthesis (plants) in Heterosigma akashiwo
Subsystem of 16bestgem Heterosigma akashiwo, a genome-scale metabolic model of Heterosigma akashiwo. It holds 9 reactions and 11 genes.

reaction | equation | compartment | EC | gene rule | PMID
1.14.13.70-RXN: sterol,NADPH:oxygen oxidoreductase (14-methyl cleaving) | obtusifoliol + 3 dioxygen + 3 a reduced [NADPH-hemoprotein reductase] -> 4α-methyl-5α-ergosta-8,14,24(28)-trien-3β-ol + formate + 4 H2O + 3 an oxidized [NADPH-hemoprotein reductase] + H+ | cytosol | - | (H_akashiwo_Contig1693_2_1) or (H_akashiwo_Contig98_33_1) | -
RXN-4144: 4α-methyl-5α-ergosta-8,14,24(28)-trien-3β-ol Δ14 reductase | 4α-methyl-5α-ergosta-8,14,24(28)-trien-3β-ol + NADPH + H+ -> 4α-methylfecosterol + NADP+ | cytosol | - | (H_akashiwo_Contig2208_11_1) or (H_akashiwo_Contig91_12_1) | -
2.1.1.143-RXN: S-adenosyl-L-methionine:24-methylenelophenol C-methyltransferase | S-adenosyl-L-methionine + 24-methylidenelophenol -> H+ + (24Z)-24-ethylidenelophenol + S-adenosyl-L-homocysteine | cytosol | - | H_akashiwo_Contig70_12_1 | -
RXN-4021: rxn07312 | S-adenosyl-L-methionine + cycloartenol -> H+ + S-adenosyl-L-homocysteine + 24-methylenecycloartanol | cytosol | - | (H_akashiwo_Contig184_6_1 and H_akashiwo_Contig99_16_1) or (H_akashiwo_Contig70_12_1) or (H_akashiwo_Contig70_12_1 and H_akashiwo_Contig184_6_1 and H_akashiwo_Contig99_16_1) | -
RXN-4209 | avenasterol + 2 a ferrocytochrome b5 + dioxygen + 2 H+ -> 2 a ferricytochrome b5 + 2 H2O + 5-dehydroavenasterol | cytosol | - | H_akashiwo_Contig2558_7_1 | -
RXN-4210 | 5-dehydroavenasterol + NADPH + H+ -> isofucosterol + NADP+ | cytosol | - | (H_akashiwo_Contig3203_2_1) or (H_akashiwo_Contig1477_11_2) | -
RXN3O-218: C-5 sterol desaturase | episterol + dioxygen + 2 a ferrocytochrome b5 + 2 H+ -> ergosta-5,7,24(28)-trien-3β-ol + 2 H2O + 2 a ferricytochrome b5 | cytosol | - | H_akashiwo_Contig2558_7_1 | -
RXN-707 | ergosta-5,7,24(28)-trien-3β-ol + NADPH + H+ -> chalinasterol + NADP+ | cytosol | - | (H_akashiwo_Contig3203_2_1) or (H_akashiwo_Contig1477_11_2) | -
RXN-22207 | chalinasterol + NADPH + H+ -> 24-epi-campesterol + NADP+ | cytosol | - | (H_akashiwo_Contig2208_11_1) or (H_akashiwo_Contig2613_8_1) | -